MapMan bin: Protein biosynthesis > ribosome biogenesis > large ribosomal subunit (LSU) > LSU processome > pre-60S ribosomal subunit nuclear assembly > assembly factor
Species: Solanum tuberosum
Database: MapMan bin assignment (Mercator4 v7, UniTato)
Identifier: 17.1.2.2.1.7
Parent bin: Protein biosynthesis > ribosome biogenesis > large ribosomal subunit (LSU) > LSU processome > pre-60S ribosomal subunit nuclear assembly

Genes assigned to this bin (1):
- Soltu.DM.11G020650
